L-phenylalanine biosynthesis in Paralysiella testudinis

Class: Amino-acid biosynthesis. Proteins placed by automatic annotation (unreviewed entries).

Sub-pathway: phenylpyruvate from prephenate
Step 1 of 1: prephenate dehydratase (EC 4.2.1.51); chorismate mutase (EC 5.4.99.5). Genes: pheA (JQU52_01570, A0A892ZMR5)
  prephenate + H(+) = 3-phenylpyruvate + CO2 + H2O [RHEA:21648]
  chorismate = prephenate [RHEA:13897]
